Organism: Homo sapiens

Components:
1. SPIN4 (Spindlin-4, UniProt Q56A73)
2. SPIN3 (Spindlin-3, UniProt Q5JUX0)
3. YRDC (Threonylcarbamoyl-AMP synthase, UniProt Q86U90)
4. SPIN2B (Spindlin-2B, UniProt Q9BPZ2)
5. SPINDOC (Spindlin interactor and repressor of chromatin-binding protein, UniProt Q9BUA3)
6. SPIN1 (Spindlin-1, UniProt Q9Y657)

hu.MAP: huMAP3_08760.1
Evidence: machine learning method evidence used in automatic assertion (ECO:0008004)

Complex: Predicted complex SPIN1-SPIN2B-SPIN3-SPIN4 and others
Complex Portal accession: CPX-10940